Organism: Brachypodium distachyon
Source: MapMan bin assignment (PLAZA 5.0)

Genes assigned to this bin (4):
- LOC100835257 (extra-large guanine nucleotide-binding protein 3)
- LOC100843670 (extra-large guanine nucleotide-binding protein 3)
- LOC100825632 (extra-large guanine nucleotide-binding protein 3)
- LOC100846151 (extra-large guanine nucleotide-binding protein 1)

MapMan bin: Multi-process regulation > G-protein-dependent signalling > heterotrimeric G-protein complex > non-canonical component alpha (XLG)
Identifier: 27.9.2.2
Parent bin: Multi-process regulation > G-protein-dependent signalling > heterotrimeric G-protein complex
